Organism: Mycobacterium rhizamassiliense. Proteins placed by automatic annotation (unreviewed entries).

Sub-pathway: L-threonine from L-aspartate
Step 1 of 5: aspartate kinase (EC 2.7.2.4). Genes: MRAB57_1919 (A0A2U3NRG2)
  L-aspartate + ATP = 4-phospho-L-aspartate + ADP [RHEA:23776]
Step 2 of 5: aspartate-semialdehyde dehydrogenase (EC 1.2.1.11). Genes: asd (MRAB57_1920, A0A2U3NRG0)
  L-aspartate 4-semialdehyde + phosphate + NADP(+) = 4-phospho-L-aspartate + NADPH + H(+) [RHEA:24284]
Step 3 of 5: homoserine dehydrogenase (EC 1.1.1.3). Genes: MRAB57_3441 (A0A2U3NVY7)
  L-homoserine + NAD(+) = L-aspartate 4-semialdehyde + NADH + H(+) [RHEA:15757]
  L-homoserine + NADP(+) = L-aspartate 4-semialdehyde + NADPH + H(+) [RHEA:15761]
Step 4 of 5: homoserine kinase (EC 2.7.1.39). Genes: MRAB57_3443 (A0A2U3NVS1)
  L-homoserine + ATP = O-phospho-L-homoserine + ADP + H(+) [RHEA:13985]
Step 5 of 5: threonine synthase (EC 4.2.3.1). Genes: MRAB57_3442 (A0A2U3NVS6)
  O-phospho-L-homoserine + H2O = L-threonine + phosphate [RHEA:10840]

Pathway: L-threonine biosynthesis (amino-acid biosynthesis) in Mycobacterium rhizamassiliense.
